16bestgem Fistulifera solaris: L-tyrosine degradation I
Organism: Fistulifera solaris
4 reactions and 29 genes.

1. fumarylacetoacetase (FUMARYLACETOACETASE-RXN)
   4-fumaryl-acetoacetate + H2O → fumarate + acetoacetate + H+  (cytosol)
   Genes: (FisN_12Lh115 and FisN_12Hh115) or (FisN_21Hh155 and FisN_21Lh155)

2. tyrosine aminotransferase (TYROSINE-AMINOTRANSFERASE-RXN)
   L-tyrosine + 2-oxoglutarate ⇌ 3-(4-hydroxyphenyl)pyruvate + L-glutamate  (cytosol)
   Genes: (FisN_22Hh121 and FisN_22Lh121) or (FisN_25Lh036 and FisN_25Hh036) or (FisN_1Hh549 and FisN_6Lh136 and FisN_1Lh549 and FisN_6Hh136) or (FisN_23Hh166 and FisN_21Hh146 and FisN_21Lh146 and FisN_23Lh166) or (FisN_6Lh204 and FisN_6Hh204) or (FisN_24Hh010 and FisN_24Lh010) or (FisN_23Hh166 and FisN_23Lh166) or (FisN_33Lh038 and FisN_33Hh038) or (FisN_21Lh146 and FisN_21Hh146) or (FisN_2Lh220 and FisN_2Hh220)

3. 4-hydroxyphenylpyruvate dioxygenase (4-HYDROXYPHENYLPYRUVATE-DIOXYGENASE-RXN)
   3-(4-hydroxyphenyl)pyruvate + dioxygen → CO2 + homogentisate  (cytosol)
   Genes: (FisN_38Lh028 and FisN_38Hh028) or (FisN_22Hh182 and FisN_22Lh182)

4. homogentisate 1,2-dioxygenase (HOMOGENTISATE-12-DIOXYGENASE-RXN)
   homogentisate + dioxygen → H+ + 4-maleyl-acetoacetate  (cytosol)
   Genes: FisN_11Hu263